One subsystem of AGORA2 Bacillus licheniformis HRBL 15TDI7, a genome-scale metabolic model of Bacillus licheniformis HRBL 15TDI7, version 2.01: 9 reactions and 10 genes.

1. Acetyl Coenzyme A C-Acetyltransferase, EC 2.3.1.9
   2 Acetyl-CoA <=> Acetoacetyl-CoA + CoA  (cytosol)
   Genes: Bacillus_licheniformis_HRBL_15TDI7__.RAST.CDS.4197 or Bacillus_licheniformis_HRBL_15TDI7__.RAST.CDS.3734 or Bacillus_licheniformis_HRBL_15TDI7__.RAST.CDS.3734

2. anthranilate synthase, EC 4.1.3.27
   chorismate + L-glutamine => anthranilate + L-glutamate + H+ + Pyruvate  (cytosol)
   Genes: Bacillus_licheniformis_HRBL_15TDI7__.RAST.CDS.2617 and Bacillus_licheniformis_HRBL_15TDI7__.RAST.CDS.84

3. anthranilate phosphoribosyltransferase, EC 2.4.2.18
   anthranilate + 5-Phospho-alpha-D-ribose 1-diphosphate => Diphosphate + N-(5-Phospho-D-ribosyl)anthranilate  (cytosol)
   Genes: Bacillus_licheniformis_HRBL_15TDI7__.RAST.CDS.2616 or Bacillus_licheniformis_HRBL_15TDI7__.RAST.CDS.3707

4. phosphoribosylanthranilate isomerase, EC 5.3.1.24
   N-(5-Phospho-D-ribosyl)anthranilate <=> 1-(2-Carboxyphenylamino)-1-deoxy-D-ribulose 5-phosphate  (cytosol)
   Genes: Bacillus_licheniformis_HRBL_15TDI7__.RAST.CDS.2614

5. indole-3-glycerol-phosphate synthase, EC 4.1.1.48
   1-(2-Carboxyphenylamino)-1-deoxy-D-ribulose 5-phosphate + H+ => C-(3-Indolyl)-glycerol 3-phosphate + CO2 + H2O  (cytosol)
   Genes: Bacillus_licheniformis_HRBL_15TDI7__.RAST.CDS.2615

6. tryptophan synthase (indoleglycerol phosphate), EC 4.2.1.20
   C-(3-Indolyl)-glycerol 3-phosphate + L-serine => Glyceraldehyde 3-phosphate + H2O + L-tryptophan  (cytosol)
   Genes: Bacillus_licheniformis_HRBL_15TDI7__.RAST.CDS.2612 and Bacillus_licheniformis_HRBL_15TDI7__.RAST.CDS.2613

7. (1S,2R)-1-C-(indol-3-yl)glycerol 3-phosphate, EC 4.2.1.20
   C-(3-Indolyl)-glycerol 3-phosphate <=> Glyceraldehyde 3-phosphate + Indole  (cytosol)
   Genes: Bacillus_licheniformis_HRBL_15TDI7__.RAST.CDS.2612 and Bacillus_licheniformis_HRBL_15TDI7__.RAST.CDS.2613

8. tryptophan synthase (indole), EC 4.2.1.122, 4.2.1.20
   Indole + L-serine => H2O + L-tryptophan  (cytosol)
   Genes: Bacillus_licheniformis_HRBL_15TDI7__.RAST.CDS.2613 and Bacillus_licheniformis_HRBL_15TDI7__.RAST.CDS.2612

9. anthranilate synthase 2, EC 4.1.3.27
   chorismate + Ammonium => anthranilate + H2O + H+ + Pyruvate  (cytosol)
   Genes: Bacillus_licheniformis_HRBL_15TDI7__.RAST.CDS.2617 and Bacillus_licheniformis_HRBL_15TDI7__.RAST.CDS.84

Genes: Bacillus_licheniformis_HRBL_15TDI7__.RAST.CDS.4197, Bacillus_licheniformis_HRBL_15TDI7__.RAST.CDS.3734, Bacillus_licheniformis_HRBL_15TDI7__.RAST.CDS.2616, Bacillus_licheniformis_HRBL_15TDI7__.RAST.CDS.3707, Bacillus_licheniformis_HRBL_15TDI7__.RAST.CDS.2617, Bacillus_licheniformis_HRBL_15TDI7__.RAST.CDS.84, Bacillus_licheniformis_HRBL_15TDI7__.RAST.CDS.2615, Bacillus_licheniformis_HRBL_15TDI7__.RAST.CDS.2614, Bacillus_licheniformis_HRBL_15TDI7__.RAST.CDS.2612, Bacillus_licheniformis_HRBL_15TDI7__.RAST.CDS.2613

Subsystem: Tryptophan metabolism